Organism: Setaria italica
Source: MapMan bin assignment (PLAZA 5.0)

Genes assigned to this bin (1):
- Seita.7G136600

MapMan bin: Cell cycle organisation > DNA replication > maturation > ribonuclease H2 complex > subunit B
Identifier: 13.2.4.1.2
Parent bin: Cell cycle organisation > DNA replication > maturation > ribonuclease H2 complex
